A KEGG organism pathway
Organism: Amycolatopsis mediterranei S699 (Prokaryotes > Bacteria > Actinomycetota > Amycolatopsis)
Genes are placed on KEGG's reference pathway by orthology. The organism may not use every step.

Reactions:
- UDP-glucose => UDP-glucuronate. UDP-glucose + H2O + 2 NAD+ <=> UDP-glucuronate + 2 NADH + 2 H+ (R00286, EC 1.1.1.22). Catalysed by UDPglucose 6-dehydrogenase: ugd (AMES_0102), ugd (AMES_4218).
- L-Gulonate <=> L-Gulono-1,4-lactone. L-Gulono-1,4-lactone + H2O <=> L-Gulonate (R02933, EC 3.1.1.17). Catalysed by gluconolactonase: AMES_1789, AMES_3865.
- L-Ribulose 5-phosphate <=> D-Xylulose 5-phosphate (R05850, EC 5.1.3.4). Catalysed by L-ribulose-5-phosphate 4-epimerase: araD (AMES_4349).
- L-Galactose => L-Galactono-1,4-lactone. L-Galactose + NAD+ <=> L-Galactono-1,4-lactone + NADH + H+ (R07675, EC 1.1.1.122). Catalysed by D-threo-aldose 1-dehydrogenase: AMES_3058, AMES_1827.
- D-Glucuronolactone <=> D-Glucarate. D-Glucuronolactone + NAD+ + 2 H2O <=> D-Glucarate + NADH + H+ (R02957, EC 1.2.1.3). Catalysed by aldehyde dehydrogenase (NAD+): AMES_0878, AMES_3788, AMES_7025, AMES_7101, AMES_1392.
- D-Glucarate <=> 5-Dehydro-4-deoxy-D-glucarate. D-Glucarate <=> 5-Dehydro-4-deoxy-D-glucarate + H2O (R02752, EC 4.2.1.40). Catalysed by glucarate dehydratase: gudD (AMES_5889).
- 5-Dehydro-4-deoxy-D-glucarate <=> 2,5-Dioxopentanoate. 5-Dehydro-4-deoxy-D-glucarate <=> 2,5-Dioxopentanoate + H2O + CO2 (R02279, EC 4.2.1.41). Catalysed by 5-dehydro-4-deoxyglucarate dehydratase: AMES_5890.
- 2,5-Dioxopentanoate <=> 2-Oxoglutarate. 2,5-Dioxopentanoate + NADP+ + H2O <=> 2-Oxoglutarate + NADPH + H+ (R00264, EC 1.2.1.3). Catalysed by aldehyde dehydrogenase (NAD+): AMES_0878, AMES_3788, AMES_7025, AMES_7101, AMES_1392.
- D-Glucarate <=> 2-Dehydro-3-deoxy-D-glucarate. D-Glucarate <=> 2-Dehydro-3-deoxy-D-glucarate + H2O (R08056, EC 4.2.1.40). Catalysed by glucarate dehydratase: gudD.
- D-Galacturonate => D-Galactaro-1,5-lactone. D-Galacturonate + NAD+ <=> D-Galactaro-1,5-lactone + NADH + H+ (R10841, EC 1.1.1.203). Catalysed by uronate dehydrogenase: AMES_5893, AMES_6111.
- 2-Dehydro-3-deoxy-D-xylonate <=> 2,5-Dioxopentanoate. 2-Dehydro-3-deoxy-D-xylonate <=> 2,5-Dioxopentanoate + H2O (R09186, EC 4.2.1.141). Catalysed by 2-dehydro-3-deoxy-D-arabinonate dehydratase: AMES_6104.

The pathway described above: Ascorbate and aldarate metabolism - Amycolatopsis mediterranei S699
KEGG pathway amm00053
Class: Metabolism > Carbohydrate metabolism
